Apoptosis - fly - Poecilia formosa (Amazon molly)
KEGG pathway pfor04214
Organism: Poecilia formosa (Amazon molly) (Eukaryotes > Animals > Fishes > other Teleostei)
Projected from a reference pathway through KEGG orthologs, so not all of it need apply to this organism.
Class: Cellular Processes > Cell growth and death

[Interactions and regulation (reference wiring, genes placed by orthology)]
  elf2b group (elf2b, elf1, elf2a, 103151568 [ELF1_2_4]) induces expression of casp17/casp7.
  prdx4 inhibits xiap.
  xiap inhibits casp17/casp7 and traf4a.
  casp17/casp7 inhibits btf3, lmnb2, eif5 and parp1.
  traf4a activates map3k5/103141536 [MAP3K5].
  map3k5/103141536 [MAP3K5] indirectly activates mapk8a group (mapk8a, mapk9, mapk10, mapk8b).
  mapk8a group activates jun/june by phosphorylation.
  jun/june induces expression of dusp10.
  dusp10 inhibits mapk8a group.
  103133060 [EIF2AK3]/103149415 [EIF2AK3] activates atf4b/atf4a.
  atf4b/atf4a inhibits and represses expression of xiap.
  103144266 [HTRA2] inhibits xiap.
  casp10/casp8/103151574 [CASP8] activates casp17/casp7.
  egfra/103156750 [EGFR] activates kras/103145420 [KRAS].
  kras/103145420 [KRAS] activates braf.
  braf activates mapk1/mapk3.
  The complex of stk3 + sav1 + lats2/lats1 inhibits and represses expression of xiap.
  atm activates tp63.
  atr activates tp63.
  traf6 activates the complex of tab2 + map3k7/103138778 [MAP3K7].
  map3k7/103138778 [MAP3K7] activates map2k7 by phosphorylation.
  map2k7 activates mapk8a group by phosphorylation.

[Genes]
  btf3 (103135884): transcription factor BTF3 [K01527]
  apaf1 (103146229): apoptotic protease-activating factor 1 isoform X1 [K02084]
  bokb (103143059): Bcl-2-related ovarian killer protein [K02561]
  boka (103155129): Bcl-2-related ovarian killer protein [K02561]
  traf6 (103153578): TNF receptor-associated factor 6 [K03175; EC 2.3.2.27]
  eif5 (103156995): translation initiation factor 5 [K03262]
  prdx4 (103141550): peroxiredoxin-4 [K03386; EC 1.11.1.24]
  egfra (103135727): epidermal growth factor receptor [K04361; EC 2.7.10.1]
  103156750: melanoma receptor tyrosine-protein kinase isoform X1 [K04361; EC 2.7.10.1]
  braf (103130320): serine/threonine-protein kinase B-raf isoform X2 [K04365; EC 2.7.11.1]
  mapk1 (103134874): mitogen-activated protein kinase 1 [K04371; EC 2.7.11.24]
  mapk3 (103153338): mitogen-activated protein kinase 1-like [K04371; EC 2.7.11.24]
  atf4b (103147384): cyclic AMP-dependent transcription factor ATF-4-like isoform X1 [K04374]
  atf4a (103154846): cyclic AMP-dependent transcription factor ATF-4-like [K04374]
  casp17 (103153213): caspase-3-like [K04397; EC 3.4.22.60]
  casp7 (103153381): caspase-7 isoform X1 [K04397; EC 3.4.22.60]
  casp10 (103134398): caspase-8-like [K04398; EC 3.4.22.61]
  casp8 (103151557): caspase-8-like [K04398; EC 3.4.22.61]
  103151574: caspase-8-like [K04398; EC 3.4.22.61]
  tab2 (103140747): TGF-beta-activated kinase 1 and MAP3K7-binding protein 2 isoform X1 [K04404]
  stk3 (103135175): serine/threonine kinase 3 [K04412]
  103141536: mitogen-activated protein kinase kinase kinase 5-like [K04426; EC 2.7.11.25]
  map3k5 (103154474): mitogen-activated protein kinase kinase kinase 5 [K04426; EC 2.7.11.25]
  103138778: mitogen-activated protein kinase kinase kinase 7-like isoform X1 [K04427; EC 2.7.11.25]
  map3k7 (103150840): mitogen-activated protein kinase kinase kinase 7 isoform X1 [K04427; EC 2.7.11.25]
  map2k7 (103153184): dual specificity mitogen-activated protein kinase kinase 7 isoform X1 [K04431; EC 2.7.12.2]
  mapk8a (103134016): mitogen-activated protein kinase 8-like isoform X1 [K04440; EC 2.7.11.24]
  mapk9 (103135541): mitogen-activated protein kinase 9 isoform X2 [K04440; EC 2.7.11.24]
  mapk10 (103142718): mitogen-activated protein kinase 10 isoform X1 [K04440; EC 2.7.11.24]
  mapk8b (103143577): mitogen-activated protein kinase 8 isoform X2 [K04440; EC 2.7.11.24]
  jun (103137045): transcription factor AP-1-like [K04448]
  jun (103140033): transcription factor AP-1 [K04448]
  june (103153938): transcription factor jun-D-like [K04448]
  xiap (103139935): E3 ubiquitin-protein ligase XIAP-like [K04725; EC 2.3.2.27]
  aifm1 (103133951): apoptosis-inducing factor 1 [K04727; EC 1.-.-.-]
  atm (103153984): serine-protein kinase ATM [K04728; EC 2.7.11.1]
  mfn2 (103154228): mitofusin 2 [K06030; EC 3.6.5.-]
  atr (103146546): serine/threonine-protein kinase ATR isoform X1 [K06640; EC 2.7.11.1]
  lmnb2 (103156212): lamin B [K07611]
  kras (103133675): GTPase KRas [K07827]
  103145420: GTPase KRas [K07827]
  rhot1a (103141719): mitochondrial Rho GTPase 1-A isoform X4 [K07870; EC 3.6.5.-]
  103144266: serine protease HTRA2, mitochondrial [K08669; EC 3.4.21.108]
  103134329: cytochrome c-b [K08738]
  103134331: cytochrome c-b [K08738]
  103145274: cytochrome c iso-1/iso-2-like [K08738]
  103145277: cytochrome c-like [K08738]
  103151902: cytochrome c [K08738]
  lats2 (103152163): LOW QUALITY PROTEIN: serine/threonine-protein kinase LATS2 [K08791; EC 2.7.11.1]
  lats1 (103154079): serine/threonine-protein kinase LATS1 [K08791; EC 2.7.11.1]
  103133060: eukaryotic translation initiation factor 2-alpha kinase 3-like [K08860; EC 2.7.11.1]
  103149415: eukaryotic translation initiation factor 2-alpha kinase 3-like [K08860; EC 2.7.11.1]
  elf2b (103132766): ETS-related transcription factor Elf-2-like isoform X1 [K09428]
  elf1 (103133031): ETS-related transcription factor Elf-4 isoform X1 [K09428]
  103151568: ETS-related transcription factor Elf-1-like isoform X1 [K09428]
  elf2a (103154725): ETS-related transcription factor Elf-2 isoform X1 [K09428]
  traf4a (103148535): TNF receptor-associated factor 4 [K09848]
  tp63 (103151349): tumor protein 63 isoform X1 [K10149]
  birc6 (103153116): baculoviral IAP repeat-containing protein 6 isoform X1 [K10586; EC 2.3.2.23]
  sav1 (103144727): scaffold protein salvador [K16686]
  dnm1l (103134422): dynamin-1-like protein isoform X2 [K17065; EC 3.6.5.5]
  103145830: dynamin-1-like protein isoform X1 [K17065; EC 3.6.5.5]
  103156425: dynamin-1-like protein isoform X2 [K17065; EC 3.6.5.5]
  dusp10 (103133778): dual specificity protein phosphatase 10 [K20216; EC 3.1.3.16, 3.1.3.48]
  parp1 (103138591): poly [ADP-ribose] polymerase 1 [K24070; EC 2.4.2.30]
